Peptidoglycan recycling in Corallococcus interemptor

Class: Cell wall biogenesis. Proteins placed by automatic annotation (unreviewed entries).

Member: anhydro-N-acetylmuramic acid kinase (EC 2.7.1.170). Genes: anmK (D7X96_01345, A0A3A8QYT5)
  1,6-anhydro-N-acetyl-beta-muramate + ATP + H2O = N-acetyl-D-muramate 6-phosphate + ADP + H(+) [RHEA:24952]
Member: N-acetylmuramic acid 6-phosphate etherase (EC 4.2.1.126). Genes: murQ (D7X96_01350, A0A3A8RED3)
  N-acetyl-D-muramate 6-phosphate + H2O = N-acetyl-D-glucosamine 6-phosphate + (R)-lactate [RHEA:26410]
